L-proline degradation into L-glutamate in Streptomyces calidiresistens

Class: Amino-acid degradation. Proteins placed by automatic annotation (unreviewed entries).

Sub-pathway: L-glutamate from L-proline
Step 1 of 2: proline dehydrogenase (EC 1.5.5.2). Genes: FOE67_10110 (A0A7W3T2R0)
  L-proline + a quinone = (S)-1-pyrroline-5-carboxylate + a quinol + H(+) [RHEA:23784]
Step 2 of 2: L-glutamate gamma-semialdehyde dehydrogenase (EC 1.2.1.88). Genes: pruA (FOE67_10115, A0A7W3T2Q5)
  L-glutamate 5-semialdehyde + NAD(+) + H2O = L-glutamate + NADH + 2 H(+) [RHEA:30235]
